Gluconeogenesis in Spathaspora passalidarum NRRL Y-27907

Class: Carbohydrate biosynthesis. Proteins placed by automatic annotation (unreviewed entries).

Member: triose-phosphate isomerase (EC 5.3.1.1). Genes: TPI1 (SPAPADRAFT_62452, G3ARZ3)
  D-glyceraldehyde 3-phosphate = dihydroxyacetone phosphate [RHEA:18585]
Member: phosphoenolpyruvate carboxykinase (ATP) (EC 4.1.1.49). Genes: PCK1 (SPAPADRAFT_60027, G3AJD4)
  oxaloacetate + ATP = phosphoenolpyruvate + ADP + CO2 [RHEA:18617]
Member: pyruvate carboxylase (EC 6.4.1.1). Genes: PYC1 (SPAPADRAFT_131550, G3AEM6)
  hydrogencarbonate + pyruvate + ATP = oxaloacetate + ADP + phosphate + H(+) [RHEA:20844]
